UMP biosynthesis via salvage pathway in Cupriavidus agavae

Class: Pyrimidine metabolism. Proteins placed by automatic annotation (unreviewed entries).

Sub-pathway: UMP from uracil
Step 1 of 1: uracil phosphoribosyltransferase (EC 2.4.2.9). Genes: upp (EV147_1841, A0A4Q7SA23), upp (EV147_4600, A0A4V2FEY7)
  UMP + diphosphate = 5-phospho-alpha-D-ribose 1-diphosphate + uracil [RHEA:13017]
